Pathway: Drug metabolism - cytochrome P450 - Leucoraja erinaceus (little skate)
KEGG pathway leri00982
Organism: Leucoraja erinaceus (little skate) (Eukaryotes > Animals > other Vertebrates > Cartilaginous fishes)
Derived from the reference map by orthology, which does not show that the pathway is active here.
Class: Metabolism > Xenobiotics biodegradation and metabolism

Reactions
* Morphine (BAN) => Morphine-3-glucuronide. Morphine + UDP-glucuronate <=> Morphine-3-glucuronide + UDP (R08262, EC 2.4.1.17). Catalysed by glucuronosyltransferase: 129705278, 129705279, 129705280, 129695342, 129698935, 129698936, 129698937, 129712786, 129712787, 129712788, 129712789, 129712791, 129712792, 129712795, 129712796, 129712797, 129712799, 129712800, 129712802, 129712803, 129712804, 129712805, 129712806.
* Morphine (BAN) => Morphine-6-glucuronide. Morphine + UDP-glucuronate <=> Morphine-6-glucuronide + UDP (R08263, EC 2.4.1.17). Catalysed by glucuronosyltransferase: 129705278, 129705279, 129705280, 129695342, 129698935, 129698936, 129698937, 129712786, 129712787, 129712788, 129712789, 129712791, 129712792, 129712795, 129712796, 129712797, 129712799, 129712800, 129712802, 129712803, 129712804, 129712805, 129712806.
* Codeine (USP) => Codeine-6-glucuronide. UDP-glucuronate + Codeine <=> UDP + Codeine-6-glucuronide (R08261, EC 2.4.1.17). Catalysed by glucuronosyltransferase: 129705278, 129705279, 129705280, 129695342, 129698935, 129698936, 129698937, 129712786, 129712787, 129712788, 129712789, 129712791, 129712792, 129712795, 129712796, 129712797, 129712799, 129712800, 129712802, 129712803, 129712804, 129712805, 129712806.
* Tamoxifen (INN) => Tamoxifen N-oxide. Tamoxifen + Oxygen + NADPH + H+ <=> Tamoxifen N-oxide + NADP+ + H2O (R08266, EC 1.14.13.8). Catalysed by dimethylaniline monooxygenase (N-oxide forming) / hypotaurine monooxygenase: 129694814, 129701192.
* Aldophosphamide => 4-Glutathionyl cyclophosphamide. Aldophosphamide + Glutathione <=> 4-Glutathionyl cyclophosphamide + H2O (R08280, EC 2.5.1.18). Catalysed by glutathione S-transferase: 129705208, 129705260, 129708897, gstt2 (129709205), 129709508, 129709509, 129709510, mgst3b (129709768), gsta.1 (129697534), 129707697, 129704190, mgst3a (129701199), 129704685; prostaglandin-H2 D-isomerase / glutathione transferase: 129700792; glutathione S-transferase P: 129705462.
* Aldophosphamide => Alcophosphamide. Aldophosphamide + NADH + H+ <=> Alcophosphamide + NAD+ (R08281, EC 1.1.1.1). Catalysed by S-(hydroxymethyl)glutathione dehydrogenase / alcohol dehydrogenase: 129700691.
* 2-Phenyl-1,3-propanediol monocarbamate => 3-Carbamoyl-2-phenylpropionaldehyde. 2-Phenyl-1,3-propanediol monocarbamate + NAD+ <=> 3-Carbamoyl-2-phenylpropionaldehyde + NADH + H+ (R08306, EC 1.1.1.1). Catalysed by S-(hydroxymethyl)glutathione dehydrogenase / alcohol dehydrogenase: 129700691.
* 4-Hydroxy-5-phenyltetrahydro-1,3-oxazin-2-one => 5-Phenyl-1,3-oxazinane-2,4-dione. 4-Hydroxy-5-phenyltetrahydro-1,3-oxazin-2-one + NAD+ <=> 5-Phenyl-1,3-oxazinane-2,4-dione + NADH + H+ (R08310, EC 1.1.1.1). Catalysed by S-(hydroxymethyl)glutathione dehydrogenase / alcohol dehydrogenase: 129700691.
* Didemethylcitalopram => Citalopram aldehyde. Didemethylcitalopram + H2O + Oxygen <=> Citalopram aldehyde + Ammonia + Hydrogen peroxide (R08348, EC 1.4.3.4). Catalysed by monoamine oxidase: 129702194, maoa (129702711).
* Demethylcitalopram => Citalopram aldehyde. Demethylcitalopram + Oxygen + H2O <=> Citalopram aldehyde + Methylamine + Hydrogen peroxide (R08347, EC 1.4.3.4). Catalysed by monoamine oxidase: 129702194, maoa.
* Citalopram (USP/INN) => Citalopram aldehyde. Citalopram + Oxygen + H2O <=> Citalopram aldehyde + Dimethylamine + Hydrogen peroxide (R08346, EC 1.4.3.4). Catalysed by monoamine oxidase: 129702194, maoa.

Compounds on the reference map, across all species
Acrolein; Morphine; Hydroxytamoxifen; Codeine; Chloroacetaldehyde; Carbamazepine; Ifosfamide; Lidocaine; Tamoxifen; Methadone; Valproic acid; Oxcarbazepine; 10-Hydroxycarbazepine; Dihydroxycarbazepine; Carbamazepine-10,11-epoxide; Felbamate; Citalopram; 4-Hydroxycyclophosphamide; 4-Ketocyclophosphamide; Aldophosphamide; Carboxyphosphamide; Phosphoramide mustard; Cyclophosphamide; Levomethadyl acetate; 2,6-Dimethylaniline; 4-Glutathionyl cyclophosphamide; Normorphine; alpha-Hydroxytamoxifen; Tamoxifen N-oxide; N-Desmethyltamoxifen; Endoxifen; N,N-Didesmethyltamoxifen; alpha-Hydroxy-N-desmethyltamoxifen; Dechloroethylcyclophosphamide; Alcophosphamide; Nornitrogen mustard; 4-Hydroxyifosfamide; 4-Ketoifosfamide; 2-Dechloroethylifosfamide; Aldoifosfamide; Carboxyifosfamide; Alcoifosfamide; Isophosphoramide mustard; 3-Hydroxylidocaine; Monoethylglycinexylidide; Glycinexylidide; 4-Hydroxy-2,6-dimethylaniline; 2-Amino-3-methylbenzoate; 3-Hydroxymonoethylglycinexylidide; Norcodeine; Codeine-6-glucuronide; Morphine-6-glucuronide; 2-Hydroxyfelbamate; p-Hydroxyfelbamate; 2-Phenyl-1,3-propanediol monocarbamate; 3-Carbamoyl-2-phenylpropionaldehyde; 3-Carbamoyl-2-phenylpropionic acid; Atropaldehyde; 4-Hydroxy-5-phenyltetrahydro-1,3-oxazin-2-one; 5-Phenyl-1,3-oxazinane-2,4-dione; 2-Hydroxycarbamazepine; 3-Hydroxycarbamazepine; 2,3-Dihydroxycarbamazepine; 2-Hydroxyiminostilbene; 2H-Dibenz[b,f]azepin-2-one; Carbamazepine-o-quinone; Citalopram N-oxide; Demethylcitalopram; Didemethylcitalopram; Citalopram propionic acid; Citalopram aldehyde; Morphine-3-glucuronide; 2-n-Propyl-4-pentenoic acid; 4-Hydroxyvalproic acid; 5-Hydroxyvalproic acid; 3-Hydroxyvalproic acid; 3-Oxovalproic acid; 2-n-Propyl-2-pentenoic acid; 2-n-Propyl-3-pentenoic acid; 2-n-Propyl-4-oxopentanoic acid; 2-Propyl-2,4-pentadienoic acid; 2-Propylsuccinic acid; 2-Propylglutaric acid; 2-Ethylidene-1,5-dimethyl-3,3-diphenylpyrrolidine; 2-Ethyl-5-methyl-3,3-diphenyl-1-pyrroline; L-alpha-Acetyl-N-normethadol; L-alpha-Acetyl-N,N-dinormethadol
